MapMan bin: Photosynthesis > photophosphorylation > photosystem I > LHC-I complex > component LHCa6
Species: Quercus lobata
Database: MapMan bin assignment (PLAZA 5.0)
Identifier: 1.1.4.1.6
Parent bin: Photosynthesis > photophosphorylation > photosystem I > LHC-I complex

Genes assigned to this bin (1):
- LHCA6 (PSI type II chlorophyll a/b-binding protein (Lhca2*1))
